MapMan bin: Chromatin organisation > post-translational histone modification > histone lysine methylation > COMPASS histone trimethylation complex > component RBL
Species: Micromonas commoda
Database: MapMan bin assignment (PLAZA 5.0)
Identifier: 12.3.3.1.2
Parent bin: Chromatin organisation > post-translational histone modification > histone lysine methylation > COMPASS histone trimethylation complex

Genes assigned to this bin (1):
- MCO03G571
